A KEGG organism pathway
Organism: Aphidius gifuensis (Eukaryotes > Animals > Insects > Hymenoptera)
Derived from the reference map by orthology, which does not show that the pathway is active here.

## Reactions
- (Glc)3 (GlcNAc)2 (Man)9 (PP-Dol)1 + Protein asparagine => Dolichyl diphosphate + (Glc)3 (GlcNAc)2 (Man)9 (Asn)1. Protein asparagine + G00008 <=> Dolichyl diphosphate + G00009 (R05976, EC 2.4.99.18). Catalysed by dolichyl-diphosphooligosaccharide---protein glycosyltransferase subunit 4: 122851265; dolichyl-diphosphooligosaccharide---protein glycosyltransferase: Stt3B (122854838), Stt3A (122860721); dolichyl-diphosphooligosaccharide---protein glycosyltransferase subunit 1 (ribophorin I): Rpn1 (122852713), 122854907; dolichyl-diphosphooligosaccharide---protein glycosyltransferase subunit 2 (ribophorin II): OstDelta (122860665); dolichyl-diphosphooligosaccharide---protein glycosyltransferase subunit DAD1/OST2: Dad1 (122861135); dolichyl-diphosphooligosaccharide---protein glycosyltransferase subunit DDOST/WBP1: Ost48 (122852560); dolichyl-diphosphooligosaccharide---protein glycosyltransferase subunit MAGT1/TUSC3: Ostgamma (122854149); oligosaccharyltransferase complex subunit OSTC: 122849686; transmembrane protein 258: kud (122858607); dolichyl-diphosphooligosaccharide--protein glycosyltransferase subunit KCP2: 122857870.
- (GlcNAc)2 (Man)9 (Asn)1 => (GlcNAc)2 (Man)8 (Asn)1. H2O + G00011 <=> D-Mannose + G10694 (R06722, EC 3.2.1.209). Catalysed by endoplasmic reticulum Man9GlcNAc2 1,2-alpha-mannosidase: alpha-Man-Ib (122856784).
- (GlcNAc)2 (Man)8 (Asn)1 => (GlcNAc)2 (Man)5 (Asn)1. G10694 + 3 H2O <=> G00012 + 3 D-Mannose (R12479, EC 3.2.1.113). Catalysed by mannosyl-oligosaccharide alpha-1,2-mannosidase: alpha-Man-Ia (122853108).
- (GlcNAc)2 (Man)5 (Asn)1 => (GlcNAc)3 (Man)5 (Asn)1. UDP-N-acetyl-D-glucosamine + G00012 <=> UDP + G00013 (R05983, EC 2.4.1.101). Catalysed by alpha-1,3-mannosyl-glycoprotein beta-1,2-N-acetylglucosaminyltransferase: Mgat1 (122849793).
- (GlcNAc)3 (Man)5 (Asn)1 => (GlcNAc)3 (Man)3 (Asn)1. G00013 + 2 H2O <=> G00014 + 2 alpha-D-Mannose (R05984, EC 3.2.1.114). Catalysed by alpha-mannosidase II: 122857485, 122857617.
- (GlcNAc)3 (Man)3 (Asn)1 => (GlcNAc)4 (Man)3 (Asn)1. UDP-N-acetyl-D-glucosamine + G00014 <=> UDP + G00015 (R05985, EC 2.4.1.143). Catalysed by alpha-1,6-mannosyl-glycoprotein beta-1,2-N-acetylglucosaminyltransferase: Mgat2 (122848849).
- (GlcNAc)4 (Man)3 (Asn)1 => Core fucose. GDP-L-fucose + G00015 <=> GDP + Core fucose (R05988, EC 2.4.1.68). Catalysed by glycoprotein 6-alpha-L-fucosyltransferase: FucT6 (122854230).
- (GlcNAc)4 (Man)3 (Xyl)1 (Asn)1 => (GlcNAc)4 (LFuc)1 (Man)3 (Xyl)1 (Asn)1. GDP-L-fucose + G00179 <=> GDP + G13056 (R09318, EC 2.4.1.214). Catalysed by glycoprotein 3-alpha-L-fucosyltransferase: 122854943, 122855072.
- (GlcNAc)3 (Man)3 (Asn)1 => (GlcNAc)3 (LFuc)1 (Man)3 (Asn)1. GDP-L-fucose + G00014 <=> GDP + G10770 (R09319, EC 2.4.1.68). Catalysed by glycoprotein 6-alpha-L-fucosyltransferase: FucT6.
- (Gal)1 (GlcNAc)2 (LFuc)1 (Man)3 (Asn)1 => (Gal)1 (GlcNAc)2 (LFuc)2 (Man)3 (Asn)1. GDP-L-fucose + G13058 <=> GDP + G13059 (R09324, EC 2.4.1.-). Catalysed by alpha-1,3-fucosyltransferase: FucTC (122852912).
- (GlcNAc)3 (LFuc)1 (Man)3 (Asn)1 => (GlcNAc)3 (LFuc)2 (Man)3. GDP-L-fucose + G10770 <=> GDP + G05477 (R11318, EC 2.4.1.214). Catalysed by glycoprotein 3-alpha-L-fucosyltransferase: 122854943, 122855072.
- (GlcNAc)3 (LFuc)2 (Man)3 => (GlcNAc)2 (LFuc)2 (Man)3 (Asn)1. G05477 + H2O <=> G10920 + N-Acetyl-D-glucosamine (R11317, EC 3.2.1.52). Catalysed by beta-hexosaminidase Fdl: fdl (122860801).
- UDP-N-acetyl-D-glucosamine + N-Acetyl-D-glucosaminyldiphosphodolichol <=> UDP + N,N'-Chitobiosyldiphosphodolichol (R05970, EC 2.4.1.141). Catalysed by beta-1,4-N-acetylglucosaminyltransferase: 122853024, Alg13 (122854330); beta-1,4-N-acetylglucosaminyltransferase: Alg14 (122849316).
- GDP-D-mannose + N,N'-Chitobiosyldiphosphodolichol <=> GDP + G00003 (R05972, EC 2.4.1.142). Catalysed by beta-1,4-mannosyltransferase: Alg1 (122853462).
- GDP-D-mannose + G00003 <=> GDP + G00004 (R05973, EC 2.4.1.132). Catalysed by alpha-1,3/alpha-1,6-mannosyltransferase: Alg2 (122853890).
- UDP-N-acetyl-D-glucosamine + G00015 <=> UDP + G00020 (R05987, EC 2.4.1.145). Catalysed by alpha-1,3-mannosylglycoprotein beta-1,4-N-acetylglucosaminyltransferase A/B: Mgat4a (122848665), 122860051.
- G00005 + GDP-D-mannose <=> G10526 + GDP (R06127, EC 2.4.1.131). Catalysed by alpha-1,2-mannosyltransferase: Alg11 (122858573), 122860803.
- G10526 + GDP-D-mannose <=> G00006 + GDP (R06128, EC 2.4.1.131). Catalysed by alpha-1,2-mannosyltransferase: Alg11, 122860803.
- GDP-D-mannose + G00004 <=> GDP + G00005 (R06238, EC 2.4.1.257). Catalysed by alpha-1,3/alpha-1,6-mannosyltransferase: Alg2.
- Dolichyl phosphate D-mannose + G00006 <=> Dolichyl phosphate + G10595 (R06258, EC 2.4.1.258). Catalysed by alpha-1,3-mannosyltransferase: Alg3 (122851287).
- Dolichyl phosphate D-mannose + G10597 <=> Dolichyl phosphate + G00007 (R06261, EC 2.4.1.261). Catalysed by alpha-1,2-mannosyltransferase: Alg9 (122859238).

## Interactions and regulation (reference wiring, genes placed by orthology)
- Key: -> activation, -| inhibition, => induced expression, =| repressed expression, --- binding, -+- dissociation, ..> indirect effect, -/- lost interaction, ... state change.
- alpha-Man-Ib is linked to alpha-Man-Ia (relation type not given)
- alpha-Man-Ia is linked to Mgat1 (relation type not given)
- Mgat1 is linked to 122857485 [MAN2]/122857617 [MAN2] (relation type not given)
- 122857485 [MAN2]/122857617 [MAN2] is linked to Mgat2 (relation type not given)
- 122854943 [glycoprotein 3-alpha-L-fucosyltransferase]/122855072 [glycoprotein 3-alpha-L-fucosyltransferase] is linked to Hexo1 group (Hexo1, 122852035 [HEXA_B], 122852036 [HEXA_B], 122858312 [HEXA_B], 122860797 [HEXA_B]) (relation type not given)

## Other genes on the map
- 122852035: beta-hexosaminidase subunit beta-like [K12373; EC 3.2.1.52]
- 122852036: beta-hexosaminidase subunit beta-like [K12373; EC 3.2.1.52]
- 122858312: chitooligosaccharidolytic beta-N-acetylglucosaminidase [K12373; EC 3.2.1.52]
- 122860797: chitooligosaccharidolytic beta-N-acetylglucosaminidase-like [K12373; EC 3.2.1.52]
- Hexo1 (122860798): chitooligosaccharidolytic beta-N-acetylglucosaminidase-like [K12373; EC 3.2.1.52]

This pathway is Various types of N-glycan biosynthesis - Aphidius gifuensis.
KEGG pathway agif00513
Class: Metabolism > Glycan biosynthesis and metabolism

## Modules complete in this genome
- N-glycosylation by oligosaccharyltransferase (M00072)
